Organism: Beta vulgaris
Source: MapMan bin assignment (PLAZA 5.0)

Genes assigned to this bin (1):
- EL10Ac2g04516

MapMan bin: DNA damage response > nonhomologous end-joining (NHEJ) repair > DNA ligase (LIG6)
Identifier: 14.4.5
Parent bin: DNA damage response > nonhomologous end-joining (NHEJ) repair
